Organism: Rattus norvegicus (translated from human by orthology)

Regulation collected from pathway and interaction resources:
1. A0A0G2JSI8 regulates transcription of [this gene product] [HTRIdb; PMID 20610535]
2. Runx1 regulates transcription of [this gene product] [PAZAR, ReMap, DoRothEA confidence B; PMID 20019798]

Target: A6K9F8
Identifier: A6K9F8